Pathway: RNA degradation - Lactobacillus mulieris
KEGG pathway lmul03018
Organism: Lactobacillus mulieris (Prokaryotes > Bacteria > Bacilli > Lactobacillus)
Projected from a reference pathway through KEGG orthologs, so not all of it need apply to this organism.
Only part of this genome's gene assignments is listed here.
Class: Genetic Information Processing > Folding, sorting and degradation

Genes
  pfkA (PUW59_03555): 6-phosphofructokinase [K00850; EC 2.7.1.11]
  dnaK (PUW59_05545): molecular chaperone DnaK [K04043]
  groL (PUW59_01635): chaperonin GroEL [K04077; EC 5.6.1.7]
  PUW59_08200: DEAD\/DEAH box helicase [K05592; EC 5.6.2.7]
  rnr (PUW59_06570): ribonuclease R [K12573; EC 3.1.13.1]
  PUW59_03300: ribonuclease J [K12574; EC 3.1.-.-]
  rny (PUW59_06735): ribonucrease Y [K18682; EC 3.1.-.-]
